Organism: Thiohalophilus thiocyanatoxydans. Proteins placed by automatic annotation (unreviewed entries).

Member: preQ1 synthase (EC 1.7.1.13). Genes: queF (EDC23_0991, A0A4R8INZ4)
  7-aminomethyl-7-carbaguanine + 2 NADP(+) = 7-cyano-7-carbaguanine + 2 NADPH + 3 H(+) [RHEA:13409]
Member: tRNA-guanosine(34) preQ1 transglycosylase (EC 2.4.2.29). Genes: tgt (EDC23_1611, A0A4R8IR17)
  7-aminomethyl-7-carbaguanine + guanosine(34) in tRNA = 7-aminomethyl-7-carbaguanosine(34) in tRNA + guanine [RHEA:24104]
Member: S-adenosylmethionine:tRNA ribosyltransferase-isomerase (EC 2.4.99.17). Genes: queA (EDC23_1610, A0A4R8IVI9)
  7-aminomethyl-7-carbaguanosine(34) in tRNA + S-adenosyl-L-methionine = epoxyqueuosine(34) in tRNA + adenine + L-methionine + 2 H(+) [RHEA:32155]
Member: epoxyqueuosine reductase (EC 1.17.99.6). Genes: queG (EDC23_2493, A0A4R8IGU9)
  epoxyqueuosine(34) in tRNA + AH2 = queuosine(34) in tRNA + A + H2O [RHEA:32159]

Pathway: tRNA-queuosine biosynthesis (trna modification) in Thiohalophilus thiocyanatoxydans.
